# Vesicle trafficking > post-Golgi trafficking > clathrin coated vesicle (CCV) machinery > TPLATE cargo co-adaptor complex > component TWD40

Organism: Eragrostis curvula
Source: MapMan bin assignment (PLAZA 5.0)

Genes assigned to this bin (2):
- EJB05_17637
- EJB05_46659

Identifier: 22.3.1.7.4
Parent bin: Vesicle trafficking > post-Golgi trafficking > clathrin coated vesicle (CCV) machinery > TPLATE cargo co-adaptor complex
